Flagellar assembly - Streptomyces davaonensis
KEGG pathway sdv02040
Organism: Streptomyces davaonensis (Prokaryotes > Bacteria > Actinomycetota > Streptomyces)
Projected from a reference pathway through KEGG orthologs, so not all of it need apply to this organism.
Class: Cellular Processes > Cell motility

[Genes]
- hrdB (BN159_2626): RNA polymerase principal sigma factor hrdB [K03086]
- hrdA (BN159_5858): RNA polymerase principal sigma factor hrdA [K03086]
- whiG (BN159_2788): RNA polymerase sigma factor whiG [K02405]
